# Pyruvate metabolism - Chthonomonas calidirosea
KEGG pathway ccz00620
Organism: Chthonomonas calidirosea (Prokaryotes > Bacteria > Armatimonadota > Chthonomonas)
Genes are placed on KEGG's reference pathway by orthology. The organism may not use every step.
Class: Metabolism > Carbohydrate metabolism

[Pyruvate oxidation, pyruvate => acetyl-CoA (module M00307, complete in this genome)]
Step 1: Pyruvate + Thiamin diphosphate => 2-(alpha-Hydroxyethyl)thiamine diphosphate. Pyruvate + Thiamin diphosphate <=> 2-(alpha-Hydroxyethyl)thiamine diphosphate + CO2 (R00014, EC 1.2.4.1). Catalysed by pyruvate dehydrogenase E1 component subunit alpha: CCALI_01203; pyruvate dehydrogenase E1 component subunit beta: CCALI_01202.
Step 2: 2-(alpha-Hydroxyethyl)thiamine diphosphate + Enzyme N6-(lipoyl)lysine <=> [Dihydrolipoyllysine-residue acetyltransferase] S-acetyldihydrolipoyllysine + Thiamin diphosphate (R03270, EC 1.2.4.1). Catalysed by pyruvate dehydrogenase E1 component subunit alpha: CCALI_01203; pyruvate dehydrogenase E1 component subunit beta: CCALI_01202.
Step 3: [Dihydrolipoyllysine-residue acetyltransferase] S-acetyldihydrolipoyllysine <=> Acetyl-CoA + Enzyme N6-(dihydrolipoyl)lysine. Acetyl-CoA + Enzyme N6-(dihydrolipoyl)lysine <=> CoA + [Dihydrolipoyllysine-residue acetyltransferase] S-acetyldihydrolipoyllysine (R02569, EC 2.3.1.12). Catalysed by pyruvate dehydrogenase E2 component (dihydrolipoyllysine-residue acetyltransferase): CCALI_01201, CCALI_02192.
  Alternative to steps 1-3: Pyruvate => Acetyl-CoA. Pyruvate + CoA + NAD+ <=> Acetyl-CoA + CO2 + NADH + H+ (R00209, EC 1.2.1.104). Catalysed by pyruvate dehydrogenase E1 component subunit alpha: CCALI_01203; pyruvate dehydrogenase E1 component subunit beta: CCALI_01202; dihydrolipoyl dehydrogenase: CCALI_00365; pyruvate dehydrogenase E2 component (dihydrolipoyllysine-residue acetyltransferase): CCALI_01201, CCALI_02192.
Step 4: Enzyme N6-(dihydrolipoyl)lysine <=> Enzyme N6-(lipoyl)lysine. Enzyme N6-(dihydrolipoyl)lysine + NAD+ <=> Enzyme N6-(lipoyl)lysine + NADH + H+ (R07618, EC 1.8.1.4). Catalysed by dihydrolipoyl dehydrogenase: CCALI_00365.

[CAM (Crassulacean acid metabolism), dark (module M00168, complete in this genome)]
Step 1: Phosphoenolpyruvate + CO2 => Oxaloacetate. Orthophosphate + Oxaloacetate <=> H2O + Phosphoenolpyruvate + CO2 (R00345, EC 4.1.1.31). Catalysed by phosphoenolpyruvate carboxylase: CCALI_01823.
Step 2: Oxaloacetate <=> (S)-Malate. (S)-Malate + NAD+ <=> Oxaloacetate + NADH + H+ (R00342, EC 1.1.1.37). Catalysed by malate dehydrogenase: CCALI_00260.

[Further reactions]
  Pyruvate <=> Phosphoenolpyruvate. ATP + Pyruvate + Orthophosphate <=> AMP + Phosphoenolpyruvate + Diphosphate (R00206, EC 2.7.9.1). Catalysed by pyruvate, orthophosphate dikinase: CCALI_01585.
  Acetyl phosphate <=> Acetate. ATP + Acetate <=> ADP + Acetyl phosphate (R00315, EC 2.7.2.1). Catalysed by acetate kinase: CCALI_01837.
  Phosphoenolpyruvate => Pyruvate. ATP + Pyruvate <=> ADP + Phosphoenolpyruvate (R00200, EC 2.7.1.40). Catalysed by pyruvate kinase: CCALI_02546.
  Acetate <=> Acetyl adenylate. ATP + Acetate <=> Diphosphate + Acetyl adenylate (R00316, EC 6.2.1.1). Catalysed by acetyl-CoA synthetase: CCALI_01380.
  Acetyl adenylate <=> Acetyl-CoA. Acetyl adenylate + CoA <=> AMP + Acetyl-CoA (R00236, EC 6.2.1.1). Catalysed by acetyl-CoA synthetase: CCALI_01380.
  Acetyl-CoA => Malonyl-CoA. ATP + Acetyl-CoA + HCO3- <=> ADP + Orthophosphate + Malonyl-CoA (R00742, EC 6.4.1.2). Catalysed by acetyl-CoA carboxylase, biotin carboxylase subunit: CCALI_02731; acetyl-CoA carboxylase carboxyl transferase subunit alpha: CCALI_01858; acetyl-CoA carboxylase carboxyl transferase subunit beta: CCALI_01859; acetyl-CoA carboxylase biotin carboxyl carrier protein: CCALI_00888, CCALI_02730.
  Acetyl-CoA => alpha-Isopropylmalate. alpha-Isopropylmalate + CoA <=> Acetyl-CoA + 3-Methyl-2-oxobutanoic acid + H2O (R01213, EC 2.3.3.13). Catalysed by 2-isopropylmalate synthase: CCALI_01021, CCALI_02928.
  Oxaloacetate <=> Phosphoenolpyruvate. ATP + Oxaloacetate <=> ADP + Phosphoenolpyruvate + CO2 (R00341, EC 4.1.1.49). Catalysed by phosphoenolpyruvate carboxykinase (ATP): CCALI_01874.
  Phosphoenolpyruvate => Pyruvate. Nucleoside triphosphate + Pyruvate <=> NDP + Phosphoenolpyruvate (R02320, EC 2.7.1.40). Catalysed by pyruvate kinase: CCALI_02546.
  (S)-Malate <=> Fumarate. (S)-Malate <=> Fumarate + H2O (R01082, EC 4.2.1.2). Catalysed by fumarate hydratase, class I: CCALI_01309.
  Ethanol <=> Acetaldehyde. Ethanol + NAD+ <=> Acetaldehyde + NADH + H+ (R00754, EC 1.1.1.1). Catalysed by alcohol dehydrogenase, propanol-preferring: CCALI_01155.
  (R)-S-Lactoylglutathione => (R)-Lactate. (R)-S-Lactoylglutathione + H2O <=> Glutathione + (R)-Lactate (R01736, EC 3.1.2.6). Catalysed by hydroxyacylglutathione hydrolase: CCALI_01275.

[Compounds on the reference map, across all species]
Pyruvate; Acetyl-CoA; Acetate; Oxaloacetate; Succinate; Formate; Thiamin diphosphate; Phosphoenolpyruvate; Malonyl-CoA; Acetaldehyde; Fumarate; (S)-Malate; (S)-Lactate; Acetyl phosphate; (R)-Lactate; Acetoacetyl-CoA; (S)-Lactaldehyde; Ethanol; Methylglyoxal; (R)-Lactaldehyde; (R)-2-Hydroxybutane-1,2,4-tricarboxylate; (R)-2-Ethylmalate; alpha-Isopropylmalate; Acetylenedicarboxylate; (R)-S-Lactoylglutathione; 2-Hydroxyethylenedicarboxylate; 2-(alpha-Hydroxyethyl)thiamine diphosphate; Acetyl adenylate; 2-Propylmalate; Enzyme N6-(lipoyl)lysine; Enzyme N6-(dihydrolipoyl)lysine; [Dihydrolipoyllysine-residue acetyltransferase] S-acetyldihydrolipoyllysine

[Modules complete in this genome]
  CAM (Crassulacean acid metabolism), dark (M00168)
  Pyruvate oxidation, pyruvate => acetyl-CoA (M00307)

[Related pathways]
  Glycolysis / Gluconeogenesis; Citrate cycle (TCA cycle); Fatty acid biosynthesis; Alanine, aspartate and glutamate metabolism; Glycine, serine and threonine metabolism; Valine, leucine and isoleucine biosynthesis; Lysine biosynthesis; Glyoxylate and dicarboxylate metabolism; Propanoate metabolism; Butanoate metabolism; Nicotinate and nicotinamide metabolism; Biosynthesis of enediyne antibiotics
